NFATC3: predicted functional interactions
Reactome functional interaction network. Organism: Homo sapiens.

NFATC3 has a predicted functional interaction (classifier score) with GATA5 (0.90), GSX1 (0.90).